Organism: Zostera marina
Source: MapMan bin assignment (PLAZA 5.0)

Genes assigned to this bin (1):
- Zosma01g35600

MapMan bin: RNA processing > mRNA silencing > miRNA/siRNA methyltransferase (HEN1)
Identifier: 16.9.3
Parent bin: RNA processing > mRNA silencing
